Organism: Rattus norvegicus

Receptors in cell-cell communication lists:
1. [this ligand]: listed by ConnectomeDB2025; inferred from the human pair; PMID 25171406

Ligand: Pcdhb13